# Glycolysis / Gluconeogenesis - Shinella sp. HZN7
KEGG pathway shz00010
Organism: Shinella sp. HZN7 (Prokaryotes > Bacteria > Alphaproteobacteria > Shinella)
Genes are placed on KEGG's reference pathway by orthology. The organism may not use every step.
Class: Metabolism > Carbohydrate metabolism

[Glycolysis, core module involving three-carbon compounds (module M00002, complete in this genome)]
Step 1: Glycerone phosphate <=> D-Glyceraldehyde 3-phosphate. D-Glyceraldehyde 3-phosphate <=> Glycerone phosphate (R01015, EC 5.3.1.1). Catalysed by triosephosphate isomerase (TIM): shn_08475.
Step 2: D-Glyceraldehyde 3-phosphate <=> 3-Phospho-D-glyceroyl phosphate. D-Glyceraldehyde 3-phosphate + Orthophosphate + NAD+ <=> 3-Phospho-D-glyceroyl phosphate + NADH + H+ (R01061, EC 1.2.1.12). Catalysed by glyceraldehyde 3-phosphate dehydrogenase (phosphorylating): shn_15130.
Step 3: 3-Phospho-D-glyceroyl phosphate <=> 3-Phospho-D-glycerate. ATP + 3-Phospho-D-glycerate <=> ADP + 3-Phospho-D-glyceroyl phosphate (R01512, EC 2.7.2.3). Catalysed by phosphoglycerate kinase: pgk (shn_15140).
Step 4: 3-Phospho-D-glycerate <=> 2-Phospho-D-glycerate. 2-Phospho-D-glycerate <=> 3-Phospho-D-glycerate (R01518, EC 5.4.2.11). Catalysed by 2,3-bisphosphoglycerate-dependent phosphoglycerate mutase: shn_21195.
Step 5: 2-Phospho-D-glycerate <=> Phosphoenolpyruvate. 2-Phospho-D-glycerate <=> Phosphoenolpyruvate + H2O (R00658, EC 4.2.1.11). Catalysed by enolase 1/2/3: shn_08540.
Step 6: Phosphoenolpyruvate => Pyruvate. ATP + Pyruvate <=> ADP + Phosphoenolpyruvate (R00200, EC 2.7.1.40). Catalysed by pyruvate kinase: shn_15235.

[Pyruvate oxidation, pyruvate => acetyl-CoA (module M00307, complete in this genome)]
Step 1: Pyruvate + Thiamin diphosphate => 2-(alpha-Hydroxyethyl)thiamine diphosphate. Pyruvate + Thiamin diphosphate <=> 2-(alpha-Hydroxyethyl)thiamine diphosphate + CO2 (R00014, EC 1.2.4.1). Catalysed by pyruvate dehydrogenase E1 component subunit alpha: shn_09765; pyruvate dehydrogenase E1 component subunit beta: shn_09760.
Step 2: 2-(alpha-Hydroxyethyl)thiamine diphosphate + Enzyme N6-(lipoyl)lysine <=> [Dihydrolipoyllysine-residue acetyltransferase] S-acetyldihydrolipoyllysine + Thiamin diphosphate (R03270, EC 1.2.4.1). Catalysed by pyruvate dehydrogenase E1 component subunit alpha: shn_09765; pyruvate dehydrogenase E1 component subunit beta: shn_09760.
Step 3: [Dihydrolipoyllysine-residue acetyltransferase] S-acetyldihydrolipoyllysine <=> Acetyl-CoA + Enzyme N6-(dihydrolipoyl)lysine. Acetyl-CoA + Enzyme N6-(dihydrolipoyl)lysine <=> CoA + [Dihydrolipoyllysine-residue acetyltransferase] S-acetyldihydrolipoyllysine (R02569, EC 2.3.1.12). Catalysed by pyruvate dehydrogenase E2 component (dihydrolipoyllysine-residue acetyltransferase): shn_09755, shn_32920.
- Alternative to steps 1-3: Pyruvate => Acetyl-CoA. Pyruvate + CoA + NAD+ <=> Acetyl-CoA + CO2 + NADH + H+ (R00209, EC 1.2.1.104). Catalysed by pyruvate dehydrogenase E1 component subunit alpha: shn_09765; pyruvate dehydrogenase E1 component subunit beta: shn_09760; dihydrolipoyl dehydrogenase: shn_09735, shn_32685, shn_18595, shn_22410; pyruvate dehydrogenase E2 component (dihydrolipoyllysine-residue acetyltransferase): shn_09755, shn_32920.
Step 4: Enzyme N6-(dihydrolipoyl)lysine <=> Enzyme N6-(lipoyl)lysine. Enzyme N6-(dihydrolipoyl)lysine + NAD+ <=> Enzyme N6-(lipoyl)lysine + NADH + H+ (R07618, EC 1.8.1.4). Catalysed by dihydrolipoyl dehydrogenase: shn_09735, shn_32685, shn_18595, shn_22410.

[Glycolysis (Embden-Meyerhof pathway), glucose => pyruvate (module M00001, partly present)]
Step 1: alpha-D-Glucose => alpha-D-Glucose 6-phosphate. ATP + alpha-D-Glucose <=> ADP + alpha-D-Glucose 6-phosphate (R01786, EC 2.7.1.2). Catalysed by glucokinase: shn_16650, shn_21180; glucokinase: shn_25295, shn_23795.
Step 2: alpha-D-Glucose 6-phosphate <=> D-Fructose 6-phosphate (R13199, EC 5.3.1.9). Catalysed by glucose-6-phosphate isomerase: shn_00425.
Step 3: D-Fructose 6-phosphate => D-Fructose 1,6-bisphosphate. Reaction R00756 or R05805. No gene is listed for this step.
Step 4: D-Fructose 1,6-bisphosphate <=> Glycerone phosphate + D-Glyceraldehyde 3-phosphate (R01068, EC 4.1.2.13). Catalysed by fructose-bisphosphate aldolase, class I: shn_26280; fructose-bisphosphate aldolase, class II: shn_24860.
Step 5: Glycerone phosphate <=> D-Glyceraldehyde 3-phosphate. Reaction R01015 (shn_08475), as in step 1 of module M00002.
Step 6: D-Glyceraldehyde 3-phosphate <=> 3-Phospho-D-glyceroyl phosphate. Reaction R01061 (shn_15130), as in step 2 of module M00002.
Step 7: 3-Phospho-D-glyceroyl phosphate <=> 3-Phospho-D-glycerate. Reaction R01512 (pgk), as in step 3 of module M00002.
Step 8: 3-Phospho-D-glycerate <=> 2-Phospho-D-glycerate. Reaction R01518 (shn_21195), as in step 4 of module M00002.
Step 9: 2-Phospho-D-glycerate <=> Phosphoenolpyruvate. Reaction R00658 (shn_08540), as in step 5 of module M00002.
Step 10: Phosphoenolpyruvate => Pyruvate. Reaction R00200 (shn_15235), as in step 6 of module M00002.

[Further reactions]
- Oxaloacetate => Phosphoenolpyruvate. ATP + Oxaloacetate <=> ADP + Phosphoenolpyruvate + CO2 (R00341, EC 4.1.1.49). Catalysed by phosphoenolpyruvate carboxykinase (ATP): shn_20160.
- alpha-D-Glucose <=> beta-D-Glucose (R01602, EC 5.1.3.3). Catalysed by aldose 1-epimerase: shn_18945, shn_24530.
- beta-D-Glucose => beta-D-Glucose 6-phosphate. ATP + beta-D-Glucose <=> ADP + beta-D-Glucose 6-phosphate (R01600, EC 2.7.1.2). Catalysed by glucokinase: shn_16650, shn_21180; glucokinase: shn_25295, shn_23795.
- alpha-D-Glucose 6-phosphate <=> beta-D-Glucose 6-phosphate (R02739, EC 5.3.1.9). Catalysed by glucose-6-phosphate isomerase: shn_00425.
- alpha-D-Glucose 6-phosphate <=> beta-D-Fructose 6-phosphate (R02740, EC 5.3.1.9). Catalysed by glucose-6-phosphate isomerase: shn_00425.
- D-Fructose 6-phosphate <=> D-Fructose 1,6-bisphosphate. Diphosphate + D-Fructose 6-phosphate <=> Orthophosphate + D-Fructose 1,6-bisphosphate (R00764, EC 2.7.1.90). Catalysed by diphosphate-dependent phosphofructokinase: shn_11820.
- Pyruvate <=> Phosphoenolpyruvate. ATP + Pyruvate + Orthophosphate <=> AMP + Phosphoenolpyruvate + Diphosphate (R00206, EC 2.7.9.1). Catalysed by pyruvate, orthophosphate dikinase: shn_04410.
- Acetate => Acetyl-CoA. ATP + Acetate + CoA <=> AMP + Diphosphate + Acetyl-CoA (R00235, EC 6.2.1.1). Catalysed by acetyl-CoA synthetase: shn_18415, shn_19870.
- Acetaldehyde <=> Acetate. Acetaldehyde + NAD+ + H2O <=> Acetate + NADH + H+ (R00710, EC 1.2.1.3). Catalysed by aldehyde dehydrogenase (NAD+): shn_17265.
- Acetaldehyde <=> Acetate. Acetaldehyde + NADP+ + H2O <=> Acetate + NADPH + H+ (R00711, EC 1.2.1.-). Catalysed by aldehyde dehydrogenase: shn_12900.
- Ethanol <=> Acetaldehyde. Ethanol + NAD+ <=> Acetaldehyde + NADH + H+ (R00754, EC 1.1.1.1). Catalysed by alcohol dehydrogenase: shn_12460; S-(hydroxymethyl)glutathione dehydrogenase / alcohol dehydrogenase: shn_31775, shn_08985; alcohol dehydrogenase, propanol-preferring: shn_20430.
- D-Glucose 1-phosphate <=> alpha-D-Glucose 6-phosphate (R00959, EC 5.4.2.2). Catalysed by phosphoglucomutase: shn_15525.
- Ethanol <=> Acetaldehyde. Ethanol + 2 Ferricytochrome c <=> 2 Ferrocytochrome c + Acetaldehyde + 2 H+ (R05198, EC 1.1.2.8). Catalysed by alcohol dehydrogenase (cytochrome c): shn_29600.

[Modules complete in this genome]
- Glycolysis, core module involving three-carbon compounds (M00002)
- Pyruvate oxidation, pyruvate => acetyl-CoA (M00307)
